# RNA polymerase - Littorina saxatilis
KEGG pathway lsax03020
Organism: Littorina saxatilis (Eukaryotes > Animals > other Protostomes > Mollusks)
Projected from a reference pathway through KEGG orthologs, so not all of it need apply to this organism.
Only part of this genome's gene assignments is listed here.
Class: Genetic Information Processing > Transcription

Genes
- 138966639: DNA-directed RNA polymerase I subunit RPA1 [K02999; EC 2.7.7.6]
- 138949224: DNA-directed RNA polymerase I subunit RPA12 [K03000]
- 138982938: DNA-directed RNA polymerase I subunit RPA2 [K03002; EC 2.7.7.6]
- 138980111: DNA-directed RNA polymerase I subunit RPA49 [K03005]
- 138975292: DNA-directed RNA polymerase II subunit RPB11 [K03008]
- 138981561: DNA-directed RNA polymerase II subunit RPB2 [K03010; EC 2.7.7.6]
- 138966618: DNA-directed RNA polymerase II subunit RPB3 [K03011]
- 138978104: DNA-directed RNA polymerase II subunit RPB4 [K03012]
- 138966867: DNA-directed RNA polymerases I, II, and III subunit RPABC1 [K03013]
- 138962388: DNA-directed RNA polymerases I, II, and III subunit RPABC2 [K03014]
- 138952327: DNA-directed RNA polymerase II subunit RPB7 [K03015]
- 138951679: DNA-directed RNA polymerase II subunit RPB9 [K03017]
- 138959782: DNA-directed RNA polymerase III subunit RPC1 [K03018; EC 2.7.7.6]
- 138980235: DNA-directed RNA polymerase III subunit RPC11 [K03019]
- 138959612: DNA-directed RNA polymerase III subunit RPC8 [K03022]
- 138982089: DNA-directed RNA polymerase III subunit RPC3 [K03023]
- 138981150: DNA-directed RNA polymerase III subunit RPC7 [K03024]
- 138952354: DNA-directed RNA polymerase III subunit RPC6 [K03025]
- 138958884: DNA-directed RNA polymerase III subunit RPC4 [K03026]
- 138953585: DNA-directed RNA polymerases I and III subunit RPAC1 [K03027]
- 138959633: DNA-directed RNA polymerase III subunit RPC5 [K14721]
- 138974489: DNA-directed RNA polymerase II subunit GRINL1A [K21987]
- 138967280: DNA-directed RNA polymerase III subunit RPC9 [K25304]
